A KEGG organism pathway
Organism: Gimesia aquarii (Prokaryotes > Bacteria > Planctomycetota > Gimesia)
Genes are placed on KEGG's reference pathway by orthology. The organism may not use every step.
Only part of this genome's gene assignments is listed here.

[Reaction sequence 1 (genes listed for only part of it)]
Step 1: Acetyl-CoA + Oxaloacetate <=> Citrate. Citrate + CoA <=> Acetyl-CoA + H2O + Oxaloacetate (R00351, EC 2.3.3.1, 2.3.3.5). Catalysed by citrate synthase: citZ_1 (V144x_06650); 2-methylcitrate synthase: prpC (V144x_13130), citZ_2 (V144x_14580).
Step 2: Citrate <=> cis-Aconitate. Citrate <=> cis-Aconitate + H2O (R01325, EC 4.2.1.3). Catalysed by aconitate hydratase A / 2-methylisocitrate dehydratase: acn (V144x_45630).
Step 3: cis-Aconitate <=> Isocitrate. Isocitrate <=> cis-Aconitate + H2O (R01900, EC 4.2.1.3). Catalysed by aconitate hydratase A / 2-methylisocitrate dehydratase: acn.
Step 4: Isocitrate => Glyoxylate. Reaction R00479.
Step 5: Acetyl-CoA + Glyoxylate => (S)-Malate. Reaction R00472 or R00473 then R10612.
Step 6: (S)-Malate <=> Oxaloacetate. (S)-Malate + NAD+ <=> Oxaloacetate + NADH + H+ (R00342, EC 1.1.1.37). Catalysed by malate dehydrogenase: mdh (V144x_24280).

[Further reactions]
- Acetyl-CoA => Acetoacetyl-CoA. 2 Acetyl-CoA <=> CoA + Acetoacetyl-CoA (R00238, EC 2.3.1.9). Catalysed by acetyl-CoA C-acetyltransferase: thlA (V144x_23910).
- Glycolate + Oxygen <=> Glyoxylate + Hydrogen peroxide (R00475, EC 1.1.3.15). Catalysed by glycolate dehydrogenase FAD-binding subunit: V144x_35980; glycolate dehydrogenase iron-sulfur subunit: lutA_2 (V144x_35990).
- Hydrogen peroxide => Oxygen. 2 Hydrogen peroxide <=> Oxygen + 2 H2O (R00009, EC 1.11.1.6). Catalysed by catalase: katA (V144x_12530), katB (V144x_13680).
- Glyoxylate + L-Glutamate => 2-Oxoglutarate + Glycine. Glycine + 2-Oxoglutarate <=> Glyoxylate + L-Glutamate (R00372, EC 2.6.1.44, 2.6.1.-). Catalysed by alanine-glyoxylate transaminase / serine-glyoxylate transaminase / serine-pyruvate transaminase: pucG (V144x_09650); 2-aminoadipate transaminase: lysN (V144x_01680).
- Glyoxylate => Glycine. L-Alanine + Glyoxylate <=> Pyruvate + Glycine (R00369, EC 2.6.1.44, 2.6.1.-). Catalysed by alanine-glyoxylate transaminase / serine-glyoxylate transaminase / serine-pyruvate transaminase: pucG; 2-aminoadipate transaminase: lysN.
- Glycine => L-Serine. 5,10-Methylenetetrahydrofolate + Glycine + H2O <=> Tetrahydrofolate + L-Serine (R00945, EC 2.1.2.1). Catalysed by glycine hydroxymethyltransferase: glyA (V144x_36750).
- L-Serine + Glyoxylate <=> Hydroxypyruvate + Glycine (R00588, EC 2.6.1.45). Catalysed by alanine-glyoxylate transaminase / serine-glyoxylate transaminase / serine-pyruvate transaminase: pucG.
- Glycine => Ammonia. Glycine + Tetrahydrofolate + NAD+ <=> 5,10-Methylenetetrahydrofolate + Ammonia + CO2 + NADH + H+ (R01221, EC 1.4.1.27). Catalysed by glycine cleavage system P protein (glycine dehydrogenase) subunit 1: gcvPA (V144x_45810); dihydrolipoyl dehydrogenase: lpd (V144x_16320), lpdA (V144x_24310); glycine cleavage system T protein (aminomethyltransferase): gcvT_1 (V144x_44980); glycine cleavage system H protein: gcvH_1 (V144x_15130), gcvH_2 (V144x_45800).
- Glycolate => Glyoxylate. Glycolate + Acceptor <=> Glyoxylate + Reduced acceptor (R00476, EC 1.1.99.14). Catalysed by glycolate dehydrogenase FAD-binding subunit: V144x_35980; glycolate dehydrogenase iron-sulfur subunit: lutA_2.
- L-Glutamate => L-Glutamine. ATP + L-Glutamate + Ammonia <=> ADP + Orthophosphate + L-Glutamine (R00253, EC 6.3.1.2). Catalysed by glutamine synthetase: glnA_2 (V144x_20380), glnA_3 (V144x_50650), glnA_4 (V144x_51920).
- Hydroxypyruvate <=> 2-Hydroxy-3-oxopropanoate (R01394, EC 5.3.1.22). Catalysed by hydroxypyruvate isomerase: hyi_1 (V144x_23560).
- D-Glycerate => 2-Phospho-D-glycerate. D-Glycerate + ATP <=> 2-Phospho-D-glycerate + ADP (R08572, EC 2.7.1.165). Catalysed by glycerate 2-kinase: ttuD (V144x_48390).
- Acetate => Acetyl-CoA. ATP + Acetate + CoA <=> AMP + Diphosphate + Acetyl-CoA (R00235, EC 6.2.1.1). Catalysed by acetyl-CoA synthetase: acsA (V144x_56750).
- 4-Hydroxy-2-oxoglutarate <=> Pyruvate + Glyoxylate (R00470, EC 4.1.3.42). Catalysed by 2-dehydro-3-deoxyphosphogluconate aldolase / (4S)-4-hydroxy-2-oxoglutarate aldolase: kdgA (V144x_34240).
- N-Formylderivatives => Formate. 10-Formyltetrahydrofolate + H2O <=> Formate + Tetrahydrofolate (R00944, EC 3.5.1.10). Catalysed by formyltetrahydrofolate deformylase: purU (V144x_21450).

Name of this pathway: Glyoxylate and dicarboxylate metabolism - Gimesia aquarii
KEGG pathway gaw00630
Class: Metabolism > Carbohydrate metabolism
